Chryseobacterium sp. H3001
==========================

Carbohydrate-active enzymes of this genome, by CAZy family (locus or protein name [GenBank protein]).
Taxonomy ID: 2487073
Lineage: cellular organisms; Bacteria; Pseudomonadati; FCB group; Bacteroidota/Chlorobiota group; Bacteroidota; Flavobacteriia; Flavobacteriales; Weeksellaceae; Chryseobacterium group; Chryseobacterium; unclassified Chryseobacterium
Glycoside Hydrolases (GH) in 18 proteins; GlycosylTransferases (GT) in 52 proteins; Carbohydrate Esterases (CE) in 2 proteins; Carbohydrate-Binding Modules (CBM) in 6 proteins

GH1
  EIB71_11075 [AZI68177.1]
GH3
  EIB71_05770 [AZI67203.1]
GH13
  EIB71_01105 [AZI66358.1]
  EIB71_03125 [AZI66732.1]
  EIB71_07555 [AZI67526.1]
  EIB71_00770 [AZI66297.1]
  EIB71_08590 [AZI67717.1]
  EIB71_06735 [AZI67380.1]
GH25
  EIB71_01905 [AZI66508.1]
GH73+CBM50+CBM50
  EIB71_07330 [AZI67490.1]
GH92
  EIB71_06435 [AZI67329.1]
GH97
  EIB71_01110 [AZI66359.1]
GH171
  EIB71_08315 [AZI67667.1]
GHnc
  EIB71_08670 [AZI67732.1]
  EIB71_06135 [AZI67271.1]
GT2
  EIB71_02585 (fragment) [AZI66633.1]
  EIB71_03290 [AZI66757.1]
  EIB71_00565 [AZI66260.1]
  EIB71_03475 [AZI66791.1]
  EIB71_09285 [AZI67843.1]
  EIB71_02535 [AZI66623.1]
  EIB71_03470 [AZI66790.1]
  EIB71_03465 [AZI66789.1]
  EIB71_03910 [AZI66873.1]
  EIB71_02305 [AZI66584.1]
  EIB71_09865 [AZI67950.1]
  EIB71_09280 [AZI67842.1]
  EIB71_03455 (fragment) [AZI66788.1]
  EIB71_11285 [AZI68216.1]
  EIB71_02575 [AZI66631.1]
  EIB71_03815 [AZI66856.1]
  EIB71_11000 [AZI68163.1]
  EIB71_02580 [AZI66632.1]
  EIB71_05660 [AZI68293.1]
  EIB71_03480 [AZI66792.1]
  EIB71_02285 [AZI66580.1]
GT4
  EIB71_02530 [AZI66622.1]
  EIB71_06950 [AZI67422.1]
  EIB71_02290 [AZI66581.1]
  EIB71_02555 [AZI66627.1]
  EIB71_10850 [AZI68135.1]
  EIB71_02295 [AZI66582.1]
  EIB71_06940 [AZI67420.1]
  EIB71_04460 [AZI66967.1]
  EIB71_02550 [AZI66626.1]
  EIB71_05765 (BshA) [AZI67202.1]
  EIB71_03490 [AZI66794.1]
  EIB71_11065 [AZI68175.1]
  EIB71_05400 [AZI67135.1]
  EIB71_02520 (fragment) [AZI68268.1]
  EIB71_02565 [AZI66629.1]
  EIB71_03500 [AZI66796.1]
  EIB71_11280 [AZI68215.1]
GT5
  EIB71_00935 [AZI66327.1]
  EIB71_01515 (fragment) [AZI66436.1]
GT14
  EIB71_04495 [AZI66974.1]
GT19
  EIB71_06470 [AZI67334.1]
GT28
  EIB71_04345 (MurG) [AZI66949.1]
GT30
  EIB71_03300 [AZI66759.1]
GT32
  EIB71_08585 [AZI67716.1]
GT35
  EIB71_08690 (GlgP) [AZI67736.1]
GT51
  EIB71_10980 [AZI68160.1]
  EIB71_04745 [AZI67019.1]
GT119
  EIB71_04820 [AZI67032.1]
  EIB71_04340 [AZI66948.1]
GT122
  EIB71_05665 [AZI67184.1]
GTnc
  EIB71_08300 [AZI67664.1]
CE11
  EIB71_02225 [AZI66568.1]
CE14
  EIB71_05725 (Bshb1) [AZI67196.1]
CBM20+CBM20+GH77
  EIB71_03000 [AZI66709.1]
CBM48+GH13
  EIB71_00940 (GlgB) [AZI66328.1]
CBM50+CBM50+CBM50+CBM50
  EIB71_03400 [AZI66777.1]
CBM98+CBM48+GH13
  EIB71_08115 [AZI67628.1]